One subsystem of EMBL GEMs Desulfovibrio cuneatus DSM 11391, a genome-scale metabolic model of Desulfovibrio cuneatus DSM 11391: 23 reactions and 24 genes.
The model file names no subsystems; reactions are grouped by the subsystem or pathway that their identifiers have in BiGG, VMH, KEGG or MetaCyc, so a group may be only a fragment of its pathway.

reaction | equation | compartment | EC | gene rule | PMID
Adenylosuccinate synthase | L-Aspartate + GTP + IMP => N6-(1,2-Dicarboxyethyl)-AMP + GDP + 2 H+ + Phosphate | cytosol | 6.3.4.4 | WP_027188067.1 | -
Adenylsuccinate lyase | N6-(1,2-Dicarboxyethyl)-AMP <=> AMP + Fumarate | cytosol | 4.3.2.2 | WP_027188021.1 | -
Adenylosuccinate lyase | (S)-2-[5-Amino-1-(5-phospho-D-ribosyl)imidazole-4-carboxamido]succinate <=> 5-Amino-1-(5-Phospho-D-ribosyl)imidazole-4-carboxamide + Fumarate | cytosol | 4.3.2.2 | WP_027188021.1 | -
Phosphoribosylaminoimidazolecarboxamide formyltransferase | 10-Formyltetrahydrofolate + 5-Amino-1-(5-Phospho-D-ribosyl)imidazole-4-carboxamide <=> 5-Formamido-1-(5-phospho-D-ribosyl)imidazole-4-carboxamide + 5,6,7,8-Tetrahydrofolate | cytosol | 2.1.2.3 | WP_027187082.1 or WP_027187396.1 | -
IMP cyclohydrolase | H2O + IMP <=> 5-Formamido-1-(5-phospho-D-ribosyl)imidazole-4-carboxamide | cytosol | 3.5.4.10 | WP_027187082.1 or WP_027187396.1 | -
Phosphoribosylglycinamide formyltransferase | 10-Formyltetrahydrofolate + N1-(5-Phospho-D-ribosyl)glycinamide <=> N2-Formyl-N1-(5-phospho-D-ribosyl)glycinamide + H+ + 5,6,7,8-Tetrahydrofolate | cytosol | 2.1.2.2 | WP_084516283.1 | -
Phosphoribosylformylglycinamidine synthase | ATP + N2-Formyl-N1-(5-phospho-D-ribosyl)glycinamide + L-Glutamine + H2O => ADP + 2-(Formamido)-N1-(5-phospho-D-ribosyl)acetamidine + L-Glutamate + H+ + Phosphate | cytosol | 6.3.5.3 | WP_027186609.1 and WP_027188748.1 | -
Phosphoribosylaminoimidazole synthase | ATP + 2-(Formamido)-N1-(5-phospho-D-ribosyl)acetamidine => ADP + 5-amino-1-(5-phospho-D-ribosyl)imidazole + 2 H+ + Phosphate | cytosol | 6.3.3.1 | WP_027187562.1 | -
Phosphoribosylaminoimidazole carboxylase | 5-amino-1-(5-phospho-D-ribosyl)imidazole + ATP + Bicarbonate => 5-phosphoribosyl-5-carboxyaminoimidazole + ADP + H+ + Phosphate | cytosol | 6.3.4.18 | WP_027188658.1 | -
Phosphoribosylaminoimidazole carboxylase (mutase rxn) | 5-amino-1-(5-phospho-D-ribosyl)imidazole-4-carboxylate <=> 5-phosphoribosyl-5-carboxyaminoimidazole | cytosol | 5.4.99.18 | WP_027187623.1 or WP_027188658.1 | -
Aspartate carbamoyltransferase | L-Aspartate + Carbamoyl phosphate => N-Carbamoyl-L-aspartate + H+ + Phosphate | cytosol | 2.1.3.2 | WP_027186628.1 | -
Dihydroorotase | (S)-Dihydroorotate + H2O <=> N-Carbamoyl-L-aspartate + H+ | cytosol | 3.5.2.3 | WP_027186626.1 or WP_027186983.1 | -
CTP synthase (glutamine) | ATP + L-Glutamine + H2O + UTP => ADP + CTP + L-Glutamate + 2 H+ + Phosphate | cytosol | 6.3.4.2 | WP_034635946.1 | -
Dihydroorotic acid (menaquinone-8) | (S)-Dihydroorotate + Menaquinone 8 => Menaquinol 8 + Orotate | cytosol | - | WP_027187840.1 and WP_027187841.1 | -
Orotate phosphoribosyltransferase | Orotidine 5'-phosphate + Diphosphate <=> Orotate + 5-Phospho-alpha-D-ribose 1-diphosphate | cytosol | 2.4.2.10 | WP_027188020.1 | -
Glutamine phosphoribosyldiphosphate amidotransferase | L-Glutamine + H2O + 5-Phospho-alpha-D-ribose 1-diphosphate => L-Glutamate + Diphosphate + 5-Phospho-beta-D-ribosylamine | cytosol | 2.4.2.14 | WP_027188007.1 | -
Phosphoribosylglycinamide synthase | ATP + Glycine + 5-Phospho-beta-D-ribosylamine <=> ADP + N1-(5-Phospho-D-ribosyl)glycinamide + H+ + Phosphate | cytosol | 6.3.4.13 | WP_027187622.1 | -
Dihydoorotic acid dehydrogenase  irreversible | (S)-Dihydroorotate + O2 => Hydrogen peroxide + Orotate | cytosol | 1.3.99.11 | WP_027187840.1 and WP_027187841.1 | -
IMP dehydrogenase | H2O + IMP + Nicotinamide adenine dinucleotide => H+ + Nicotinamide adenine dinucleotide - reduced + Xanthosine 5'-phosphate | cytosol | 1.1.1.205 | WP_027186675.1 | -
GMP synthase | ATP + Ammonium + Xanthosine 5'-phosphate => AMP + GMP + 2 H+ + Diphosphate | cytosol | 6.3.5.2 | WP_027186676.1 | -
GMP synthase | ATP + L-Glutamine + H2O + Xanthosine 5'-phosphate => AMP + L-Glutamate + GMP + 2 H+ + Diphosphate | cytosol | 6.3.5.2 | WP_027186676.1 | -
Orotidine-5'-phosphate decarboxylase | H+ + Orotidine 5'-phosphate => CO2 + UMP | cytosol | 4.1.1.23 | WP_027188589.1 | -
Phosphoribosylaminoimidazolesuccinocarboxamide synthase | 5-amino-1-(5-phospho-D-ribosyl)imidazole-4-carboxylate + L-Aspartate + ATP => (S)-2-[5-Amino-1-(5-phospho-D-ribosyl)imidazole-4-carboxamido]succinate + ADP + H+ + Phosphate | cytosol | 6.3.2.6 | WP_027187142.1 or WP_034636986.1 | -

Subsystem: Purine and Pyrimidine Biosynthesis